XMP biosynthesis via de novo pathway in Notodromas monacha

Class: Purine metabolism. Proteins placed by automatic annotation (unreviewed entries).

Sub-pathway: XMP from IMP
Step 1 of 1: IMP dehydrogenase (EC 1.1.1.205). Genes: NMOB1V02_LOCUS2175 (A0A7R9BFJ6)
  IMP + NAD(+) + H2O = XMP + NADH + H(+) [RHEA:11708]
